Multi-process regulation > phosphatidylinositol and inositol phosphate system > biosynthesis > phosphatidylinositol kinase activities > phosphatidylinositol 4-phosphate 5-kinase (PIP5K)
Marchantia polymorpha, MapMan bin assignment (MapMan store resource 538)

Identifier: 27.6.1.4.2
Parent bin: Multi-process regulation > phosphatidylinositol and inositol phosphate system > biosynthesis > phosphatidylinositol kinase activities

Genes assigned to this bin (1):
- mapoly0140s0029
